A KEGG organism pathway
Organism: Mycobacterium cookii (Prokaryotes > Bacteria > Actinomycetota > Mycobacterium)
Projected from a reference pathway through KEGG orthologs, so not all of it need apply to this organism.

## Reactions
- Ammonia => L-Glutamine. ATP + L-Glutamate + Ammonia <=> ADP + Orthophosphate + L-Glutamine (R00253, EC 6.3.1.2). Catalysed by glutamine synthetase: glnA4 (MCOO_00770), glnA3 (MCOO_09500), glnA_1 (MCOO_12360), glnA2 (MCOO_12480), glnN (MCOO_13170), glnA_2 (MCOO_45860).
- L-Glutamate <=> Ammonia. L-Glutamate + NAD+ + H2O <=> 2-Oxoglutarate + Ammonia + NADH + H+ (R00243, EC 1.4.1.2). Catalysed by glutamate dehydrogenase: gdh (MCOO_15470).
- L-Glutamate <=> Ammonia. L-Glutamate + NADP+ + H2O <=> 2-Oxoglutarate + Ammonia + NADPH + H+ (R00248, EC 1.4.1.13). Catalysed by glutamate synthase (NADPH) large chain: gltB (MCOO_30880); glutamate synthase (NADPH) small chain: gltD (MCOO_30870).
- L-Glutamine => L-Glutamate. 2 L-Glutamate + NADP+ <=> L-Glutamine + 2-Oxoglutarate + NADPH + H+ (R00114, EC 1.4.1.13). Catalysed by glutamate synthase (NADPH) large chain: gltB; glutamate synthase (NADPH) small chain: gltD.
- CO2 => HCO3-. HCO3- + H+ <=> CO2 + H2O (R10092, EC 4.2.1.1). Catalysed by carbonic anhydrase: MCOO_17660, mtcA2 (MCOO_27620).
- HCO3- + Cyanate => Carbamate. Cyanate + H+ + HCO3- <=> CO2 + Carbamate (R03546, EC 4.2.1.104). Catalysed by cyanate lyase: cynS (MCOO_41190).
- 2-Nitropropane => Nitrite. Ethylnitronate + Oxygen + Reduced FMN <=> Acetaldehyde + Nitrite + FMN + H2O (R00025, EC 1.13.12.16). Catalysed by nitronate monooxygenase: MCOO_01430, MCOO_03080, MCOO_10020.
- Nitrile => Ammonia. Nitrile + 2 H2O <=> Carboxylate + Ammonia (R00540, EC 3.5.5.1). Catalysed by nitrilase: MCOO_13430.

Name of this pathway: Nitrogen metabolism - Mycobacterium cookii
KEGG pathway mcoo00910
Class: Metabolism > Energy metabolism
